Riboflavin metabolism - Methylobacterium durans
KEGG pathway mets00740
Organism: Methylobacterium durans (Prokaryotes > Bacteria > Alphaproteobacteria > Methylobacterium)
Projected from a reference pathway through KEGG orthologs, so not all of it need apply to this organism.
Class: Metabolism > Metabolism of cofactors and vitamins

Riboflavin biosynthesis, plants and bacteria, GTP => riboflavin/FMN/FAD (module M00125, partly present)
Step 1: GTP => 2,5-Diamino-6-(5-phospho-D-ribosylamino)pyrimidin-4(3H)-one. GTP + 4 H2O <=> Formate + 2,5-Diamino-6-(5-phospho-D-ribosylamino)pyrimidin-4(3H)-one + 2 Orthophosphate (R00425, EC 3.5.4.25). Catalysed by 3,4-dihydroxy 2-butanone 4-phosphate synthase / GTP cyclohydrolase II: ribB (DK389_19075).
Step 2: 2,5-Diamino-6-(5-phospho-D-ribosylamino)pyrimidin-4(3H)-one => 5-Amino-6-(5'-phosphoribosylamino)uracil. 2,5-Diamino-6-(5-phospho-D-ribosylamino)pyrimidin-4(3H)-one + H2O <=> 5-Amino-6-(5'-phosphoribosylamino)uracil + Ammonia (R03459, EC 3.5.4.26). Catalysed by diaminohydroxyphosphoribosylaminopyrimidine deaminase / 5-amino-6-(5-phosphoribosylamino)uracil reductase: ribD (DK389_04220).
Step 3: 5-Amino-6-(5'-phosphoribosylamino)uracil => 5-Amino-6-(5'-phospho-D-ribitylamino)uracil. 5-Amino-6-(5'-phospho-D-ribitylamino)uracil + NADP+ <=> 5-Amino-6-(5'-phosphoribosylamino)uracil + NADPH + H+ (R03458, EC 1.1.1.193). Catalysed by diaminohydroxyphosphoribosylaminopyrimidine deaminase / 5-amino-6-(5-phosphoribosylamino)uracil reductase: ribD.
Step 4: 5-Amino-6-(5'-phospho-D-ribitylamino)uracil => 5-Amino-6-(1-D-ribitylamino)uracil. Reaction R07280. No gene is listed for this step.
Step 5: New starting compound: D-Ribulose 5-phosphate => L-3,4-Dihydroxybutan-2-one 4-phosphate. D-Ribulose 5-phosphate <=> L-3,4-Dihydroxybutan-2-one 4-phosphate + Formate (R07281, EC 4.1.99.12). Catalysed by 3,4-dihydroxy 2-butanone 4-phosphate synthase / GTP cyclohydrolase II: ribB.
Step 6: 5-Amino-6-(1-D-ribitylamino)uracil + L-3,4-Dihydroxybutan-2-one 4-phosphate => 6,7-Dimethyl-8-(D-ribityl)lumazine. 5-Amino-6-(1-D-ribitylamino)uracil + L-3,4-Dihydroxybutan-2-one 4-phosphate <=> 6,7-Dimethyl-8-(D-ribityl)lumazine + 2 H2O + Orthophosphate (R04457, EC 2.5.1.78). Catalysed by 6,7-dimethyl-8-ribityllumazine synthase: DK389_04210.
Step 7: 6,7-Dimethyl-8-(D-ribityl)lumazine => Riboflavin. 2 6,7-Dimethyl-8-(D-ribityl)lumazine <=> Riboflavin + 5-Amino-6-(1-D-ribitylamino)uracil (R00066, EC 2.5.1.9). Catalysed by riboflavin synthase: DK389_04215.
Step 8: Riboflavin => FMN. ATP + Riboflavin <=> ADP + FMN (R00549, EC 2.7.1.26). Catalysed by riboflavin kinase / FMN adenylyltransferase: DK389_11565.
Step 9: FMN => FAD. ATP + FMN <=> Diphosphate + FAD (R00161, EC 2.7.7.2). Catalysed by riboflavin kinase / FMN adenylyltransferase: DK389_11565.

Further reactions
FMN => Riboflavin. FMN + H2O <=> Riboflavin + Orthophosphate (R00548, EC 3.1.3.2). Catalysed by acid phosphatase (class A): DK389_11360.
Reduced FMN => Dimethylbenzimidazole. Reduced FMN + Oxygen <=> Dimethylbenzimidazole + D-Erythrose 4-phosphate + H2O (R09083, EC 1.13.11.79). Catalysed by 5,6-dimethylbenzimidazole synthase: bluB (DK389_19950).
FMN => Reduced FMN. Reduced FMN + NADP+ <=> FMN + NADPH + H+ (R05706, EC 1.5.1.38). Catalysed by FMN reductase: msuE (DK389_31105), DK389_10560.
